# Glyoxylate and dicarboxylate metabolism - Fusobacterium gonidiaformans
KEGG pathway fgo00630
Organism: Fusobacterium gonidiaformans (Prokaryotes > Bacteria > Fusobacteriota > Fusobacterium)
The steps and any description are KEGG's general ones. This genome's genes are matched to them by orthology.
Class: Metabolism > Carbohydrate metabolism

## Reactions
- Acetyl-CoA => Acetoacetyl-CoA. 2 Acetyl-CoA <=> CoA + Acetoacetyl-CoA (R00238, EC 2.3.1.9). Catalysed by acetyl-CoA C-acetyltransferase: C4N16_05400.
- L-Glutamate => L-threo-3-Methylaspartate. L-threo-3-Methylaspartate <=> L-Glutamate (R00262, EC 5.4.99.1). Catalysed by methylaspartate mutase sigma subunit: C4N16_07540.
- L-Glutamate => L-Glutamine. ATP + L-Glutamate + Ammonia <=> ADP + Orthophosphate + L-Glutamine (R00253, EC 6.3.1.2). Catalysed by glutamine synthetase: C4N16_02060.
